A KEGG organism pathway
Organism: Paraburkholderia aromaticivorans (Prokaryotes > Bacteria > Betaproteobacteria > Paraburkholderia)
Genes are placed on KEGG's reference pathway by orthology. The organism may not use every step.

## Reaction sequence 1
(1) Phosphatidate => CDP-diacylglycerol. CTP + Phosphatidate <=> Diphosphate + CDP-diacylglycerol (R01799, EC 2.7.7.41). Catalysed by phosphatidate cytidylyltransferase: CJU94_12890.
(2) CDP-diacylglycerol => Phosphatidylserine. CDP-diacylglycerol + L-Serine <=> CMP + Phosphatidylserine (R01800, EC 2.7.8.8). Catalysed by CDP-diacylglycerol---serine O-phosphatidyltransferase: pssA (CJU94_18600).
(3) Phosphatidylserine => Phosphatidylethanolamine. Phosphatidylserine <=> Phosphatidylethanolamine + CO2 (R02055, EC 4.1.1.65). Catalysed by phosphatidylserine decarboxylase: CJU94_18605.

## Further reactions
- 1,2-Diacyl-sn-glycerol => Phosphatidate. ATP + 1,2-Diacyl-sn-glycerol <=> ADP + Phosphatidate (R02240, EC 2.7.1.107). Catalysed by diacylglycerol kinase (ATP): CJU94_18655.
- Phosphatidylcholine => Choline phosphate + 1,2-Diacyl-sn-glycerol. Phosphatidylcholine + H2O <=> 1,2-Diacyl-sn-glycerol + Choline phosphate (R01312, EC 3.1.4.3). Catalysed by phospholipase C: CJU94_00790, CJU94_11360, CJU94_21410, CJU94_28220, CJU94_34160.
- sn-Glycero-3-phosphocholine => sn-Glycerol 3-phosphate + Choline. sn-Glycero-3-phosphocholine + H2O <=> Choline + sn-Glycerol 3-phosphate (R01030, EC 3.1.4.46). Catalysed by glycerophosphoryl diester phosphodiesterase: CJU94_04000.
- sn-Glycerol 3-phosphate <=> Glycerone phosphate. sn-Glycerol 3-phosphate + NAD+ <=> Glycerone phosphate + NADH + H+ (R00842, EC 1.1.1.94). Catalysed by glycerol-3-phosphate dehydrogenase (NAD(P)+): CJU94_03875.
- 1-Acyl-sn-glycerol 3-phosphate => Phosphatidate. Phosphatidate + CoA <=> 1-Acyl-sn-glycerol 3-phosphate + Acyl-CoA (R02241, EC 2.3.1.51). Catalysed by 1-acyl-sn-glycerol-3-phosphate acyltransferase: CJU94_01870, CJU94_02840, CJU94_23905.
- sn-Glycerol 3-phosphate <=> Glycerone phosphate. sn-Glycerol 3-phosphate + NADP+ <=> Glycerone phosphate + NADPH + H+ (R00844, EC 1.1.1.94). Catalysed by glycerol-3-phosphate dehydrogenase (NAD(P)+): CJU94_03875.
- sn-Glycerol 3-phosphate <=> Glycerone phosphate. sn-Glycerol 3-phosphate + FAD <=> Glycerone phosphate + FADH2 (R00848, EC 1.1.5.3). Catalysed by glycerol-3-phosphate dehydrogenase: CJU94_08360.
- sn-Glycerol 3-phosphate => 1-Acyl-sn-glycerol 3-phosphate. Acyl phosphate + sn-Glycerol 3-phosphate <=> 1-Acyl-sn-glycerol 3-phosphate + Orthophosphate (R12241, EC 2.3.1.275). Catalysed by acyl phosphate:glycerol-3-phosphate acyltransferase: CJU94_08900.
- Phosphatidylethanolamine => Ethanolamine phosphate + 1,2-Diacyl-sn-glycerol. Phosphatidylethanolamine + H2O <=> 1,2-Diacyl-sn-glycerol + Ethanolamine phosphate (R02052, EC 3.1.4.3). Catalysed by phospholipase C: CJU94_00790, CJU94_11360, CJU94_21410, CJU94_28220, CJU94_34160.
- Ethanolamine <=> Acetaldehyde. Ethanolamine <=> Acetaldehyde + Ammonia (R00749, EC 4.3.1.7). Catalysed by ethanolamine ammonia-lyase large subunit: CJU94_05210; ethanolamine ammonia-lyase small subunit: CJU94_05205.
- sn-Glycero-3-phosphoethanolamine => Ethanolamine + sn-Glycerol 3-phosphate. sn-Glycero-3-phosphoethanolamine + H2O <=> Ethanolamine + sn-Glycerol 3-phosphate (R01470, EC 3.1.4.46). Catalysed by glycerophosphoryl diester phosphodiesterase: CJU94_04000.
- CDP-diacylglycerol => Phosphatidate. CDP-diacylglycerol + H2O <=> CMP + Phosphatidate (R01797, EC 3.6.1.26). Catalysed by CDP-diacylglycerol pyrophosphatase: CJU94_23970.
- CDP-diacylglycerol => Phosphatidylglycerophosphate. CDP-diacylglycerol + sn-Glycerol 3-phosphate <=> CMP + Phosphatidylglycerophosphate (R01801, EC 2.7.8.5). Catalysed by CDP-diacylglycerol---glycerol-3-phosphate 3-phosphatidyltransferase: pgsA (CJU94_10500).
- Phosphatidylglycerophosphate => Phosphatidylglycerol. Phosphatidylglycerophosphate + H2O <=> Phosphatidylglycerol + Orthophosphate (R02029, EC 3.1.3.27). Catalysed by phosphatidylglycerophosphatase A: CJU94_07960.
- Phosphatidylglycerol => 1,2-Diacyl-sn-glycerol + 1,2-Diacyl-sn-glycerol. Phosphatidylglycerol + H2O <=> 1,2-Diacyl-sn-glycerol + sn-Glycerol 3-phosphate (R02027, EC 3.1.4.3). Catalysed by phospholipase C: CJU94_00790, CJU94_11360, CJU94_21410, CJU94_28220, CJU94_34160.
- Phosphatidylglycerol => Cardiolipin. 2 Phosphatidylglycerol <=> Cardiolipin + Glycerol (R07390, EC 2.7.8.-). Catalysed by cardiolipin synthase A/B: CJU94_02970, cls (CJU94_12795), cls (CJU94_25335).
- Phosphatidylglycerol => Cardiolipin. Phosphatidylglycerol + Phosphatidylethanolamine <=> Cardiolipin + Ethanolamine (R11062, EC 2.7.8.-). Catalysed by cardiolipin synthase C: CJU94_10200, CJU94_14745.

## Compounds on the reference map, across all species
Acyl-CoA; L-Serine; Acetaldehyde; sn-Glycerol 3-phosphate; Glycerone phosphate; Choline; Phosphatidylcholine; Ethanolamine; CDP-diacylglycerol; CDP-choline; Phosphatidylglycerol; Ethanolamine phosphate; Phosphatidylethanolamine; Phosphatidate; CDP-glycerol; CDP-ethanolamine; Choline phosphate; sn-Glycerol 1-phosphate; 1,2-Diacyl-sn-glycerol; sn-Glycero-3-phosphocholine; 1-Acyl-sn-glycerol 3-phosphate; 1-Phosphatidyl-D-myo-inositol; N-Methylethanolamine phosphate; sn-Glycero-3-phosphoethanolamine; Phosphatidyl-N-methylethanolamine; Acetylcholine; Phosphatidylserine; Acylglycerone phosphate; 1-Acylglycerophosphoinositol; L-Serine-phosphoethanolamine; Phosphatidylglycerophosphate; 2-Acyl-sn-glycerol 3-phosphate; 1-Acyl-sn-glycero-3-phosphocholine; 2-Acyl-sn-glycero-3-phosphocholine; Phosphatidyl-N-dimethylethanolamine; 1-Acyl-sn-glycero-3-phosphoethanolamine; 3-(O-Geranylgeranyl)-sn-glycerol 1-phosphate; 2,3-Bis-(O-geranylgeranyl)-sn-glycerol 1-phosphate; 2-Acyl-sn-glycero-3-phosphoethanolamine; 2-Acyl-sn-glycero-3-phosphoserine; Aminoacyl-phosphatidylglycerol; Cardiolipin; Triethanolamine; Diethanolamine; Phosphodimethylethanolamine; CDP-2,3-bis-(O-geranylgeranyl)-sn-glycerol; 1-Acyl-sn-glycero-3-phosphoserine; 1-Acyl-sn-glycero-3-phosphoglycerol; Monolysocardiolipin; Diacylglycerylhomoserine; Diacylglyceryl-N,N,N-trimethylhomoserine; 2,3-Bis-(O-geranylgeranyl)-sn-glycero-1-phospho-L-serine; 2,3-Bis-(O-phytanyl)-sn-glycerol 1-phosphate; Heptaprenylglyceryl phosphate; Heptaprenylglycerol; Diacetylheptaprenylglycerol

Name of this pathway: Glycerophospholipid metabolism - Paraburkholderia aromaticivorans
KEGG pathway parb00564
Class: Metabolism > Lipid metabolism

## Modules complete in this genome
- Phosphatidylethanolamine (PE) biosynthesis, PA => PS => PE (M00093)

## Related pathways
- Glycolysis / Gluconeogenesis; Glycine, serine and threonine metabolism; Glycerolipid metabolism; Inositol phosphate metabolism; Pyruvate metabolism
